Chlorophyll biosynthesis in Methylorubrum salsuginis

Class: Porphyrin-containing compound metabolism. Proteins placed by automatic annotation (unreviewed entries).

Member: magnesium-protoporphyrin IX monomethyl ester (oxidative) cyclase (EC 1.14.13.81). Genes: acsF (SAMN04488125_112114, A0A1I4GN47)
  Mg-protoporphyrin IX 13-monomethyl ester + 3 NADPH + 3 O2 + 2 H(+) = 3,8-divinyl protochlorophyllide a + 3 NADP(+) + 5 H2O [RHEA:33235]
Member: 3,8-divinyl protochlorophyllide a 8-vinyl-reductase (NADPH) (EC 1.3.1.75). Genes: SAMN04488125_107168 (A0A1I4E998)
  protochlorophyllide a + NADP(+) = 3,8-divinyl protochlorophyllide a + NADPH + H(+) [RHEA:48884]
